One subsystem of AGORA2 Gabonibacter massiliensis DSM 101039, a genome-scale metabolic model of Gabonibacter massiliensis DSM 101039, version 2.01: 3 reactions and 2 genes.
Reactions are grouped by the subsystem they have in other AGORA2 strains.

1. Guanine Phosphoribosyltransferase, EC 2.4.2.22, 2.4.2.7, 2.4.2.8
   Guanine + 5-Phospho-alpha-D-ribose 1-diphosphate -> GMP + Diphosphate  (cytoplasm)
   Genes: BN3283_RS01345

2. Hypoxanthine Phosphoribosyltransferase (Hypoxanthine), EC 2.4.2.8
   Hypoxanthine + 5-Phospho-alpha-D-ribose 1-diphosphate -> IMP + Diphosphate  (cytoplasm)
   Genes: BN3283_RS01345

3. uracil phosphoribosyltransferase, EC 2.4.2.9
   5-Phospho-alpha-D-ribose 1-diphosphate + uracil -> Diphosphate + UMP  (cytoplasm)
   Genes: BN3283_RS03960

Genes: BN3283_RS01345, BN3283_RS03960

Subsystem: Nucleotide salvage pathway